# Protein modification > phosphorylation > CK protein kinase superfamily > protein kinase (MLK)

Organism: Amborella trichopoda
Source: MapMan bin assignment (PLAZA 5.0)

Genes assigned to this bin (3):
- ATR0598G161
- ATR0705G035
- ATR1120G165

Identifier: 18.4.4.2
Parent bin: Protein modification > phosphorylation > CK protein kinase superfamily
